D-myo-inositol (1,4,5)-trisphosphate degradation

Organism: Salvia miltiorrhiza Bunge
Source: RedsageCyc enzyme list, placed on PMN pathways by enzyme name (computationally predicted pathway/genome database)

Identifier: PWY-6363
Pathway class: Cyclitol Degradation
Linked pathways: myo-inositol -> 3-phosphoinositide biosynthesis -> D-myo-inositol (1,4,5)-trisphosphate biosynthesis; D-myo-inositol (1,4,5)-trisphosphate -> D-myo-inositol (1,4,5)-trisphosphate biosynthesis
Evidence in the reference record: computational

Summary (from the reference record of this pathway):
Summary from MetaCyc: D-myo-inositol (1,4,5)-trisphosphate is a secondary messenger molecule used in signal transduction and lipid signaling in eukaryotic cells. It mediates the biological response of a large number of hormones and neurotransmitters in target cells by regulating calcium release from intracellular stores. D-myo-inositol (1,4,5)-trisphosphate is synthesized by hydrolysis of phosphatidylinositol 4,5-bisphosphate (PIP2), a phospholipid that is located in the plasma membrane, by the action of phospholipase C, as described in D-myo-inositol (1,4,5)-trisphosphate biosynthesis. Once formed, the levels of D-myo-inositol (1,4,5)-trisphosphate are tightly regulated by two mechanisms. In the first mechanism, which is described in this pathway, the compound is dephosphorylated in three successive steps, via D-myo-inositol (1,4)-bisphosphate and 1D-myo-inositol 4-monophosphate [PMID 6285891, 6095097], providing myo-inositol that can be recycled to the plasma membrane as posphatidylinositol. In the second mechanism, D-myo-inositol (1,4,5)-trisphosphate is phosphorylated further to generate additional phosphoinositol compounds, many of which play key roles in various cellular processes (see D-myo-inositol (1,3,4)-trisphosphate biosynthesis).

Reactions in order:
1. H2O + D-myo-inositol (1,4,5)-trisphosphate => D-myo-inositol (1,4)-bisphosphate + phosphate (EC 3.1.3.56; 3.1.3.56-RXN)
   enzyme: Ins(1,4,5)P3 5-phosphatase, encoded by SMIL_00021878, SMIL_00013537, SMIL_00019515
2. D-myo-inositol (1,4)-bisphosphate + H2O => phosphate + 1D-myo-inositol 4-monophosphate (EC 3.1.3.57; 3.1.3.57-RXN)
   enzyme: inositol 1,4-bisphosphate 1-phosphatase, encoded by SMIL_00016444
3. 1D-myo-inositol 4-monophosphate + H2O => myo-inositol + phosphate (EC 3.1.3.25; RXN-10952)
   no enzyme is linked to this step in the database

Genes (4): SMIL_00021878, SMIL_00013537, SMIL_00019515, SMIL_00016444
